Peroxisome - Pseudarthrobacter sp. NIBRBAC000502771
KEGG pathway psni04146
Organism: Pseudarthrobacter sp. NIBRBAC000502771 (Prokaryotes > Bacteria > Actinomycetota > Pseudarthrobacter)
The steps and any description are KEGG's general ones. This genome's genes are matched to them by orthology.
Class: Cellular Processes > Transport and catabolism

Peroxisomes are essential organelles that play a key role in redox signalling and lipid homeostasis. They contribute to many crucial metabolic processes such as fatty acid oxidation, biosynthesis of ether lipids and free radical detoxification. The biogenesis of peroxisomes starts with the early peroxins PEX3, PEX16 and PEX19 and proceeds via several steps. The import of membrane proteins into peroxisomes needs PEX19 for recognition, targeting and insertion via docking at PEX3. Matrix proteins in the cytosol are recognized by peroxisomal targeting signals (PTS) and transported to the docking complex at the peroxisomal membrane. Peroxisomes' deficiencies lead to severe and often fatal inherited peroxisomal disorders (PD). PDs are usually classified in two groups. The first group is disorders of peroxisome biogenesis which include Zellweger syndrome, and the second group is single peroxisomal enzyme deficiencies.

## Genes
- NIBR502771_15050: acyl-CoA dehydrogenase [K00232; EC 1.3.3.6]
- NIBR502771_03205: long-chain fatty acid--CoA ligase [K01897; EC 6.2.1.3]
- NIBR502771_17795: long-chain fatty acid--CoA ligase [K01897; EC 6.2.1.3]
- NIBR502771_19460: long-chain fatty acid--CoA ligase [K01897; EC 6.2.1.3]
- nudC (NIBR502771_11865): NAD(+) diphosphatase [K03426; EC 3.6.1.22]
- NIBR502771_02740: hydroxymethylglutaryl-CoA lyase [K01640; EC 4.1.3.4]
- NIBR502771_04050: catalase [K03781; EC 1.11.1.6]
- NIBR502771_10345: catalase [K03781; EC 1.11.1.6]
- NIBR502771_15325: superoxide dismutase [K04564; EC 1.15.1.1]
